# Aminopropylcadaverine Biosynthesis (SMP0472078)

Organism: Subdoligranulum variabile DSM 15176
Category: Metabolite Pathway / Metabolic
Propagated by homology from SMP0002053

## Description
Aminopropylcadaverine, a polyamine, is the final product of aminopropylcadaverine biosynthesis pathway. Polyamines are involved in protein synthesis, DNA and RNA related processes, as well as the facilitation of cell stress resistance and membrane integrity; therefore polyamines are essential for cell growth. In this pathway, L-lysine is produced by lysine biosynthesis, then lysine decarboxylase will convert L-lysine into cadaverine. In the final step, spermidine synthase will catalyze cadaverine and decarboxy-SAM to aminopropylcadaverine as well as 5'-Methylthioadenosine.

## Compounds and other labels in the diagram
5'-Methylthioadenosine; Aminopropylcadaverine; Cadaverine; Decarboxy-SAM; L-Lysine; Protein